Streptomycin biosynthesis - Leucobacter rhizosphaerae
KEGG pathway lrp00521
Organism: Leucobacter rhizosphaerae (Prokaryotes > Bacteria > Actinomycetota > Leucobacter)
Derived from the reference map by orthology, which does not show that the pathway is active here.
Class: Metabolism > Biosynthesis of other secondary metabolites

Streptomycin is an aminocyclitol-aminoglycoside antibiotic produced by Streptomyces griseus. Streptomycin consists of aminocyclitol (streptidine), 6-deoxyhexose (streptose), and N-methyl-L-glucosamine moieties, which are formed by independent biosynthetic pathways. All of the moieties are derived from D-glucose. The streptidine moiety is synthesized via myo-inositol, which is then oxidized at C-1 and transaminated to give scyllo-inosamine. After phosphorylation, the compound is transamidinated by arginine. The same procedure is repeated at the C-3 position. The streptose moiety is made from D-glucose via a dTDP-glucose pathway. The exact biosynthetic route for the N-methyl-L-glucosamine moiety is unknown, though the biosynthetic gene cluster have been proposed.

## dTDP-L-Rha biosynthesis, Glc-1P => dTDP-L-Rha (module M00793, partly present)
Step 1: D-Glucose 1-phosphate => dTDP-glucose. dTTP + D-Glucose 1-phosphate <=> Diphosphate + dTDP-glucose (R02328, EC 2.7.7.24). Catalysed by glucose-1-phosphate thymidylyltransferase: rfbA (MUN76_12820).
Step 2: dTDP-glucose => dTDP-4-oxo-6-deoxy-D-glucose. dTDP-glucose <=> dTDP-4-oxo-6-deoxy-D-glucose + H2O (R06513, EC 4.2.1.46). Catalysed by dTDP-glucose 4,6-dehydratase: rfbB (MUN76_12805).
Step 3: dTDP-4-oxo-6-deoxy-D-glucose => dTDP-4-dehydro-beta-L-rhamnose. Reaction R06514. No gene is listed for this step.
Step 4: dTDP-4-dehydro-beta-L-rhamnose => dTDP-L-rhamnose. Reaction R02777. No gene is listed for this step.

## Further reactions
  1D-myo-Inositol 3-phosphate => myo-Inositol. 1D-myo-Inositol 3-phosphate + H2O <=> myo-Inositol + Orthophosphate (R01187, EC 3.1.3.25). Catalysed by myo-inositol-1(or 4)-monophosphatase: MUN76_00135.
  myo-Inositol => 2,4,6/3,5-Pentahydroxycyclohexanone. myo-Inositol + NAD+ <=> 2,4,6/3,5-Pentahydroxycyclohexanone + NADH + H+ (R01183, EC 1.1.1.18). Catalysed by myo-inositol 2-dehydrogenase / D-chiro-inositol 1-dehydrogenase: MUN76_09365, iolG (MUN76_09440), MUN76_09500.
  D-Glucose => D-Glucose 6-phosphate. ATP + D-Glucose <=> ADP + D-Glucose 6-phosphate (R00299, EC 2.7.1.2). Catalysed by glucokinase: MUN76_07195.

## Compounds on the reference map, across all species
D-Glucose; D-Glucose 6-phosphate; D-Glucose 1-phosphate; myo-Inositol; Streptomycin; dTDP-4-dehydro-beta-L-rhamnose; 2,4,6/3,5-Pentahydroxycyclohexanone; dTDP-glucose; Streptidine 6-phosphate; Streptomycin 6-phosphate; 1-Amino-1-deoxy-scyllo-inositol; Dihydrostreptomycin 6-phosphate; 1-Amino-1-deoxy-scyllo-inositol 4-phosphate; 1-Guanidino-1-deoxy-scyllo-inositol 4-phosphate; 1D-1-Guanidino-3-amino-1,3-dideoxy-scyllo-inositol; dTDP-L-rhamnose; dTDP-L-dihydrostreptose; 1D-myo-Inositol 3-phosphate; 1-Guanidino-1-deoxy-scyllo-inositol; 1D-1-Guanidino-1-deoxy-3-dehydro-scyllo-inositol; O-(1->4)-alpha-L-Dihydrostreptosyl-streptidine 6-phosphate; NDP-N-methyl-L-glucosamine; N1-Amidinostreptamine 6-phosphate; dTDP-4-oxo-6-deoxy-D-glucose

## Drugs
  Streptomycin (INN)

## Related pathways
  Polyketide sugar unit biosynthesis
